Exchange/demand reaction in Lactobacillus gasseri ERR2221406
Subsystem of AGORA2 Lactobacillus gasseri ERR2221406, a genome-scale metabolic model of Lactobacillus gasseri ERR2221406, version 2.01. It holds 159 reactions and 112 genes.
Reactions are grouped by the subsystem they have in other AGORA2 strains.

1. Demand for ATP, Cytosolic
   ATP + H2O => ADP + H+ + phosphate  (cytoplasm)

2. DNA replication
   => DNA replication  (cytoplasm)
   Genes: ERR2221406.contigs.RAST.CDS.41 and ERR2221406.contigs.RAST.CDS.1576 and ERR2221406.contigs.RAST.CDS.153 and ERR2221406.contigs.RAST.CDS.896 and ERR2221406.contigs.RAST.CDS.1207 and ERR2221406.contigs.RAST.CDS.892 and ERR2221406.contigs.RAST.CDS.1471 and ERR2221406.contigs.RAST.CDS.891 and ERR2221406.contigs.RAST.CDS.667 and ERR2221406.contigs.RAST.CDS.895 and ERR2221406.contigs.RAST.CDS.1472 and ERR2221406.contigs.RAST.CDS.661 and ERR2221406.contigs.RAST.CDS.1689 and ERR2221406.contigs.RAST.CDS.889 and ERR2221406.contigs.RAST.CDS.42 and ERR2221406.contigs.RAST.CDS.1228 and unknown gene and (ERR2221406.contigs.RAST.CDS.1612 or ERR2221406.contigs.RAST.CDS.289) and ERR2221406.contigs.RAST.CDS.1606 and ERR2221406.contigs.RAST.CDS.1598 and ERR2221406.contigs.RAST.CDS.1605 and unknown gene and ERR2221406.contigs.RAST.CDS.1321

3. Protein biosynthesis
   => Protein biosynthesis  (cytoplasm)
   Genes: ERR2221406.contigs.RAST.CDS.262 and ERR2221406.contigs.RAST.CDS.580 and ERR2221406.contigs.RAST.CDS.589 and ERR2221406.contigs.RAST.CDS.1004 and ERR2221406.contigs.RAST.CDS.500 and ERR2221406.contigs.RAST.CDS.579 and ERR2221406.contigs.RAST.CDS.1713 and ERR2221406.contigs.RAST.CDS.1688 and ERR2221406.contigs.RAST.CDS.173 and ERR2221406.contigs.RAST.CDS.1444 and ERR2221406.contigs.RAST.CDS.594 and ERR2221406.contigs.RAST.CDS.596 and ERR2221406.contigs.RAST.CDS.587 and ERR2221406.contigs.RAST.CDS.1744 and ERR2221406.contigs.RAST.CDS.897 and ERR2221406.contigs.RAST.CDS.885 and ERR2221406.contigs.RAST.CDS.495 and (ERR2221406.contigs.RAST.CDS.462 or ERR2221406.contigs.RAST.CDS.593) and ERR2221406.contigs.RAST.CDS.157 and ERR2221406.contigs.RAST.CDS.612 and ERR2221406.contigs.RAST.CDS.650 and ERR2221406.contigs.RAST.CDS.888 and ERR2221406.contigs.RAST.CDS.1687 and ERR2221406.contigs.RAST.CDS.603 and ERR2221406.contigs.RAST.CDS.37 and unknown gene and ERR2221406.contigs.RAST.CDS.630 and ERR2221406.contigs.RAST.CDS.1248 and ERR2221406.contigs.RAST.CDS.598 and ERR2221406.contigs.RAST.CDS.591 and ERR2221406.contigs.RAST.CDS.158 and ERR2221406.contigs.RAST.CDS.1305 and ERR2221406.contigs.RAST.CDS.654 and ERR2221406.contigs.RAST.CDS.576 and ERR2221406.contigs.RAST.CDS.599 and ERR2221406.contigs.RAST.CDS.605 and ERR2221406.contigs.RAST.CDS.655 and ERR2221406.contigs.RAST.CDS.39 and ERR2221406.contigs.RAST.CDS.38 and ERR2221406.contigs.RAST.CDS.1233 and ERR2221406.contigs.RAST.CDS.592 and ERR2221406.contigs.RAST.CDS.1313 and ERR2221406.contigs.RAST.CDS.590 and ERR2221406.contigs.RAST.CDS.1736 and ERR2221406.contigs.RAST.CDS.607 and ERR2221406.contigs.RAST.CDS.1011 and ERR2221406.contigs.RAST.CDS.613 and ERR2221406.contigs.RAST.CDS.585 and ERR2221406.contigs.RAST.CDS.554 and ERR2221406.contigs.RAST.CDS.586 and ERR2221406.contigs.RAST.CDS.604 and ERR2221406.contigs.RAST.CDS.566 and ERR2221406.contigs.RAST.CDS.1306 and ERR2221406.contigs.RAST.CDS.1192 and ERR2221406.contigs.RAST.CDS.595 and ERR2221406.contigs.RAST.CDS.583 and ERR2221406.contigs.RAST.CDS.571 and ERR2221406.contigs.RAST.CDS.1236 and ERR2221406.contigs.RAST.CDS.471 and ERR2221406.contigs.RAST.CDS.588 and ERR2221406.contigs.RAST.CDS.1615 and (ERR2221406.contigs.RAST.CDS.179 or ERR2221406.contigs.RAST.CDS.646) and ERR2221406.contigs.RAST.CDS.581 and ERR2221406.contigs.RAST.CDS.577 and ERR2221406.contigs.RAST.CDS.154 and ERR2221406.contigs.RAST.CDS.584 and ERR2221406.contigs.RAST.CDS.1208 and ERR2221406.contigs.RAST.CDS.582 and ERR2221406.contigs.RAST.CDS.174 and ERR2221406.contigs.RAST.CDS.597 and ERR2221406.contigs.RAST.CDS.890 and ERR2221406.contigs.RAST.CDS.1320 and ERR2221406.contigs.RAST.CDS.629 and ERR2221406.contigs.RAST.CDS.710 and ERR2221406.contigs.RAST.CDS.1319 and ERR2221406.contigs.RAST.CDS.1193 and ERR2221406.contigs.RAST.CDS.1215

4. RNA transcription
   => RNA transcription  (cytoplasm)
   Genes: ERR2221406.contigs.RAST.CDS.1235 and ERR2221406.contigs.RAST.CDS.606 and unknown gene and ERR2221406.contigs.RAST.CDS.1227 and ERR2221406.contigs.RAST.CDS.574 and unknown gene and ERR2221406.contigs.RAST.CDS.1322 and (ERR2221406.contigs.RAST.CDS.573 or ERR2221406.contigs.RAST.CDS.97) and ERR2221406.contigs.RAST.CDS.837 and ERR2221406.contigs.RAST.CDS.838 and ERR2221406.contigs.RAST.CDS.1258 and ERR2221406.contigs.RAST.CDS.898 and ERR2221406.contigs.RAST.CDS.1584

Boundary reactions, cytoplasm, leaves the system: 2-(Hydroxymethyl)phenol; 4-Hydroxy-benzyl alcohol; 5-deoxyribose; 5-Methylthio-D-ribose; glycolaldehyde; Hydroquinone; L-homocysteine; KDO(2)-lipid IV(A) with laurate; teichuronic acid (GlcA + GalNac, 45 repeating unit).

Boundary reactions, cytoplasm, both ways: 4,5-dihydroxy-2,3-pentanedione; Produced biomass; Peptidoglycan polymer (n-1 subunits).

Boundary reactions, extracellular, both ways: meso-2,6-Diaminoheptanedioate; 4-Aminobenzoate; chenodeoxycholate; lithocholate; taurolithocholate; glycolithocholate; Glycodeoxycholic Acid; Acetate; Acetaldehyde; N-acetyl-D-glucosamine; Adenine; Adenosylcobalamin; 2-Oxoglutarate; D-alanine; L-alanine; L-alanyl-L-aspartate; L-alanyl-L-glutamine; L-alanyl-L-glutamate; L-alanylglycine; L-alanyl-L-histidine; L-alanyl-L-leucine; L-alanyl-L-threonine; L-arabinose; Arbutin; L-arginine; L-asparagine; L-aspartate; Biotin; calcium(2+); Cadmium; cellobiose; L-cysteinylglycine; Cholate; Chloride; Carbon dioxide; Co2+; Cu2+; L-cysteine; deoxycholic acid; Dextrin; glycochenodeoxycholate; 2-deoxy-D-ribose; Ethanol; Fe2+; Fe3+; Folate; Formate; D-Fructose; Fumarate; D-Galactose; galactitol; D-Glucosamine; glycocholate; D-glucose; L-glutamine; L-glutamate; Glycine; Glycyl-L-asparagine; Glycyl-L-aspartate; glycine betaine; Glycerol; Glycerol 3-phosphate; Gly-Cys; Glycyl-L-glutamine; Glycyl-L-glutamate; Glycylleucine; Glycyl-L-methionine; Glycylphenylalanine; Glycylproline; Glycyl-L-tyrosine; Guanine; proton; Water; Hydrogen sulfide; Hg2+; L-histidine; Hypoxanthine; L-isoleucine; Inosine; potassium; Kestose (2 fru, 1 glc inulin-type fructo-oligosaccharide); Kestopentaose (4 fru, 1 glc inulin-type fructo-oligosaccharide); Kestotetraose (3 fru, 1 glc inulin-type fructo-oligosaccharide); D-lactate; L-lactate; Lactose; L-leucine; L-lysine; L-malate; Maltose; Maltohexaose; maltotriose; D-Mannose; D-Methionine; L-methionine; L-methionyl-L-alanine; L-methionine-R-sulfoxide; L-Methionine Sulfoxide; magnesium; Mn2+; D-Mannitol; Menaquinone 7; Sodium; Nicotinate; Ammonium; O2; octadecanoate (n-C18:0); Ornithine; Lead; L-phenylalanine; Protoheme; hydrogenphosphate; (R)-Pantothenate; L-proline; Putrescine; Pyridoxal; D-ribose; Riboflavin; Salicin; D-glucitol; D-serine; L-serine; sulfate; Spermidine; starch, structure 1 (1,6-{7[1,4-Glc], 4[1,4-Glc]}); starch, structure 2 (1,6-{2[1,4-Glc], [1,4-Glc]}); Succinate; Sucrose; Taurine; taurocholate; taurochenodeoxycholate; Taurodeoxycholic acid; Thiamin; L-threonine; Thymidine; Trehalose; L-tryptophan; L-tyrosine; uracil; Urea; L-valine; Xanthine; Zinc.

Genes: ERR2221406.contigs.RAST.CDS.41, ERR2221406.contigs.RAST.CDS.1576, ERR2221406.contigs.RAST.CDS.153, ERR2221406.contigs.RAST.CDS.896, ERR2221406.contigs.RAST.CDS.1207, ERR2221406.contigs.RAST.CDS.892, ERR2221406.contigs.RAST.CDS.1471, ERR2221406.contigs.RAST.CDS.891, ERR2221406.contigs.RAST.CDS.667, ERR2221406.contigs.RAST.CDS.895, ERR2221406.contigs.RAST.CDS.1472, ERR2221406.contigs.RAST.CDS.661, ERR2221406.contigs.RAST.CDS.1689, ERR2221406.contigs.RAST.CDS.889, ERR2221406.contigs.RAST.CDS.42, ERR2221406.contigs.RAST.CDS.1228, ERR2221406.contigs.RAST.CDS.1612, ERR2221406.contigs.RAST.CDS.289, ERR2221406.contigs.RAST.CDS.1606, ERR2221406.contigs.RAST.CDS.1598, ERR2221406.contigs.RAST.CDS.1605, ERR2221406.contigs.RAST.CDS.1321, ERR2221406.contigs.RAST.CDS.262, ERR2221406.contigs.RAST.CDS.580, ERR2221406.contigs.RAST.CDS.589, ERR2221406.contigs.RAST.CDS.1004, ERR2221406.contigs.RAST.CDS.500, ERR2221406.contigs.RAST.CDS.579, ERR2221406.contigs.RAST.CDS.1713, ERR2221406.contigs.RAST.CDS.1688, ERR2221406.contigs.RAST.CDS.173, ERR2221406.contigs.RAST.CDS.1444, ERR2221406.contigs.RAST.CDS.594, ERR2221406.contigs.RAST.CDS.596, ERR2221406.contigs.RAST.CDS.587, ERR2221406.contigs.RAST.CDS.1744, ERR2221406.contigs.RAST.CDS.897, ERR2221406.contigs.RAST.CDS.885, ERR2221406.contigs.RAST.CDS.495, ERR2221406.contigs.RAST.CDS.462, ERR2221406.contigs.RAST.CDS.593, ERR2221406.contigs.RAST.CDS.157, ERR2221406.contigs.RAST.CDS.612, ERR2221406.contigs.RAST.CDS.650, ERR2221406.contigs.RAST.CDS.888, ERR2221406.contigs.RAST.CDS.1687, ERR2221406.contigs.RAST.CDS.603, ERR2221406.contigs.RAST.CDS.37, ERR2221406.contigs.RAST.CDS.630, ERR2221406.contigs.RAST.CDS.1248, ERR2221406.contigs.RAST.CDS.598, ERR2221406.contigs.RAST.CDS.591, ERR2221406.contigs.RAST.CDS.158, ERR2221406.contigs.RAST.CDS.1305, ERR2221406.contigs.RAST.CDS.654, ERR2221406.contigs.RAST.CDS.576, ERR2221406.contigs.RAST.CDS.599, ERR2221406.contigs.RAST.CDS.605, ERR2221406.contigs.RAST.CDS.655, ERR2221406.contigs.RAST.CDS.39, ERR2221406.contigs.RAST.CDS.38, ERR2221406.contigs.RAST.CDS.1233, ERR2221406.contigs.RAST.CDS.592, ERR2221406.contigs.RAST.CDS.1313, ERR2221406.contigs.RAST.CDS.590, ERR2221406.contigs.RAST.CDS.1736, ERR2221406.contigs.RAST.CDS.607, ERR2221406.contigs.RAST.CDS.1011, ERR2221406.contigs.RAST.CDS.613, ERR2221406.contigs.RAST.CDS.585, ERR2221406.contigs.RAST.CDS.554, ERR2221406.contigs.RAST.CDS.586, ERR2221406.contigs.RAST.CDS.604, ERR2221406.contigs.RAST.CDS.566, ERR2221406.contigs.RAST.CDS.1306, ERR2221406.contigs.RAST.CDS.1192, ERR2221406.contigs.RAST.CDS.595, ERR2221406.contigs.RAST.CDS.583, ERR2221406.contigs.RAST.CDS.571, ERR2221406.contigs.RAST.CDS.1236, ERR2221406.contigs.RAST.CDS.471, ERR2221406.contigs.RAST.CDS.588, ERR2221406.contigs.RAST.CDS.1615, ERR2221406.contigs.RAST.CDS.179, ERR2221406.contigs.RAST.CDS.646, ERR2221406.contigs.RAST.CDS.581, ERR2221406.contigs.RAST.CDS.577, ERR2221406.contigs.RAST.CDS.154, ERR2221406.contigs.RAST.CDS.584, ERR2221406.contigs.RAST.CDS.1208, ERR2221406.contigs.RAST.CDS.582, ERR2221406.contigs.RAST.CDS.174, ERR2221406.contigs.RAST.CDS.597, ERR2221406.contigs.RAST.CDS.890, ERR2221406.contigs.RAST.CDS.1320, ERR2221406.contigs.RAST.CDS.629, ERR2221406.contigs.RAST.CDS.710, ERR2221406.contigs.RAST.CDS.1319, ERR2221406.contigs.RAST.CDS.1193, ERR2221406.contigs.RAST.CDS.1215, ERR2221406.contigs.RAST.CDS.1235, ERR2221406.contigs.RAST.CDS.606, ERR2221406.contigs.RAST.CDS.1227, ERR2221406.contigs.RAST.CDS.574, ERR2221406.contigs.RAST.CDS.1322, ERR2221406.contigs.RAST.CDS.573, ERR2221406.contigs.RAST.CDS.97, ERR2221406.contigs.RAST.CDS.837, ERR2221406.contigs.RAST.CDS.838, ERR2221406.contigs.RAST.CDS.1258, ERR2221406.contigs.RAST.CDS.898, ERR2221406.contigs.RAST.CDS.1584